Pdigitatum (Penicillium-GEMs): lyngbyatoxin biosynthesis
Organism: Penicillium digitatum
3 reactions and 2 genes.
The model file names no subsystems; reactions are grouped by the subsystem or pathway that their identifiers have in BiGG, VMH, KEGG or MetaCyc, so a group may be only a fragment of its pathway.

1. no name ENZRXN-24164 (RXN-17005)
   oxygen + lyngbyatoxin A + H+ + NADPH => H2O + lyngbyatoxin B + NADP+  (CCO-CYTOSOL)
   Genes: 5311

2. no name ENZRXN-24162 (RXN-17004)
   2 NADPH + 2 H+ + L-valine + L-tryptophan + L-methionine => 2 NADP+ + L-homocysteine + N-methyl-L-valyl-L-tryptophanol + 2 H2O  (CCO-CYTOSOL)
   Genes: 789

3. no name ENZRXN-24163 (RXN-17006)
   lyngbyatoxin A + oxygen + NADPH + H+ => H2O + NADP+ + lyngbyatoxin C  (CCO-CYTOSOL)
   Genes: 5311

Genes: 5311, 789